# Terpenoid backbone biosynthesis - Shewanella glacialimarina
KEGG pathway sgla00900
Organism: Shewanella glacialimarina (Prokaryotes > Bacteria > other Gammaproteobacteria > Shewanella)
Genes are placed on KEGG's reference pathway by orthology. The organism may not use every step.
Only part of this genome's gene assignments is listed here.
Class: Metabolism > Metabolism of terpenoids and polyketides

[C5 isoprenoid biosynthesis, non-mevalonate pathway (module M00096, partly present)]
(1) D-Glyceraldehyde 3-phosphate + Pyruvate <=> 1-Deoxy-D-xylulose 5-phosphate. Pyruvate + D-Glyceraldehyde 3-phosphate <=> 1-Deoxy-D-xylulose 5-phosphate + CO2 (R05636, EC 2.2.1.7). Catalysed by 1-deoxy-D-xylulose-5-phosphate synthase: FJ709_12785.
(2) 1-Deoxy-D-xylulose 5-phosphate => 2-C-Methyl-D-erythritol 4-phosphate. 2-C-Methyl-D-erythritol 4-phosphate + NADP+ <=> 1-Deoxy-D-xylulose 5-phosphate + NADPH + H+ (R05688, EC 1.1.1.267). Catalysed by 1-deoxy-D-xylulose-5-phosphate reductoisomerase: ispC (FJ709_12025).
(3) 2-C-Methyl-D-erythritol 4-phosphate => 4-(Cytidine 5'-diphospho)-2-C-methyl-D-erythritol. 2-C-Methyl-D-erythritol 4-phosphate + CTP <=> 4-(Cytidine 5'-diphospho)-2-C-methyl-D-erythritol + Diphosphate (R05633, EC 2.7.7.60). Catalysed by 2-C-methyl-D-erythritol 4-phosphate cytidylyltransferase: ispD (FJ709_14055).
(4) 4-(Cytidine 5'-diphospho)-2-C-methyl-D-erythritol => 2-Phospho-4-(cytidine 5'-diphospho)-2-C-methyl-D-erythritol. 4-(Cytidine 5'-diphospho)-2-C-methyl-D-erythritol + ATP <=> 2-Phospho-4-(cytidine 5'-diphospho)-2-C-methyl-D-erythritol + ADP (R05634, EC 2.7.1.148). Catalysed by 4-diphosphocytidyl-2-C-methyl-D-erythritol kinase: ispE (FJ709_04295).
(5) 2-Phospho-4-(cytidine 5'-diphospho)-2-C-methyl-D-erythritol => 2-C-Methyl-D-erythritol 2,4-cyclodiphosphate. 2-Phospho-4-(cytidine 5'-diphospho)-2-C-methyl-D-erythritol <=> 2-C-Methyl-D-erythritol 2,4-cyclodiphosphate + CMP (R05637, EC 4.6.1.12). Catalysed by 2-C-methyl-D-erythritol 2,4-cyclodiphosphate synthase: ispF (FJ709_14050).
(6) 2-C-Methyl-D-erythritol 2,4-cyclodiphosphate => 1-Hydroxy-2-methyl-2-butenyl 4-diphosphate. 2-C-Methyl-D-erythritol 2,4-cyclodiphosphate + 2 Reduced ferredoxin <=> 1-Hydroxy-2-methyl-2-butenyl 4-diphosphate + H2O + 2 Oxidized ferredoxin (R08689, EC 1.17.7.1). Catalysed by (E)-4-hydroxy-3-methylbut-2-enyl-diphosphate synthase: ispG (FJ709_13415). Alternatively: 1-Hydroxy-2-methyl-2-butenyl 4-diphosphate + H2O + Oxidized flavodoxin <=> 2-C-Methyl-D-erythritol 2,4-cyclodiphosphate + Reduced flavodoxin (R10859, EC 1.17.7.3). Catalysed by (E)-4-hydroxy-3-methylbut-2-enyl-diphosphate synthase: ispG.
(7) 1-Hydroxy-2-methyl-2-butenyl 4-diphosphate => Isopentenyl diphosphate. 1-Hydroxy-2-methyl-2-butenyl 4-diphosphate + 2 Reduced ferredoxin + 2 H+ <=> Isopentenyl diphosphate + 2 Oxidized ferredoxin + H2O (R05884, EC 1.17.7.4). Catalysed by 4-hydroxy-3-methylbut-2-en-1-yl diphosphate reductase: ispH (FJ709_05030).
(8) Isopentenyl diphosphate <=> Dimethylallyl diphosphate. Reaction R01123.

[C10-C20 isoprenoid biosynthesis, bacteria (module M00364, partly present)]
(1) Dimethylallyl diphosphate + Isopentenyl diphosphate => Geranyl diphosphate. Dimethylallyl diphosphate + Isopentenyl diphosphate <=> Diphosphate + Geranyl diphosphate (R01658, EC 2.5.1.1). Catalysed by farnesyl diphosphate synthase: ispA (FJ709_12780).
(2) Geranyl diphosphate + Isopentenyl diphosphate => trans,trans-Farnesyl diphosphate. Geranyl diphosphate + Isopentenyl diphosphate <=> Diphosphate + trans,trans-Farnesyl diphosphate (R02003, EC 2.5.1.10). Catalysed by farnesyl diphosphate synthase: ispA.
(3) trans,trans-Farnesyl diphosphate + Isopentenyl diphosphate => Geranylgeranyl diphosphate. Reaction R02061.

[Further reactions]
* Acetyl-CoA <=> Acetoacetyl-CoA. 2 Acetyl-CoA <=> CoA + Acetoacetyl-CoA (R00238, EC 2.3.1.16, 2.3.1.9). Catalysed by acetyl-CoA C-acetyltransferase: FJ709_08760, FJ709_11880.
* trans-Anhydromevalonate 5-phosphate => Isopentenyl phosphate. trans-Anhydromevalonate 5-phosphate <=> Isopentenyl phosphate + CO2 (R12895, EC 4.1.1.126). Catalysed by flavin prenyltransferase: FJ709_03545.
* 1-Hydroxy-2-methyl-2-butenyl 4-diphosphate => Dimethylallyl diphosphate. Dimethylallyl diphosphate + 2 Oxidized ferredoxin + H2O <=> 1-Hydroxy-2-methyl-2-butenyl 4-diphosphate + 2 Reduced ferredoxin + 2 H+ (R08210, EC 1.17.7.4). Catalysed by 4-hydroxy-3-methylbut-2-en-1-yl diphosphate reductase: ispH.
* trans,trans-Farnesyl diphosphate => di-trans,poly-cis-Undecaprenyl diphosphate. trans,trans-Farnesyl diphosphate + 8 Isopentenyl diphosphate <=> di-trans,poly-cis-Undecaprenyl diphosphate + 8 Diphosphate (R06447, EC 2.5.1.31). Catalysed by undecaprenyl diphosphate synthase: FJ709_12035.
* trans,trans-Farnesyl diphosphate => all-trans-Octaprenyl diphosphate. trans,trans-Farnesyl diphosphate + 5 Isopentenyl diphosphate <=> all-trans-Octaprenyl diphosphate + 5 Diphosphate (R09248, EC 2.5.1.90). Catalysed by octaprenyl-diphosphate synthase: ispB (FJ709_04450).
